Urea degradation in Brasilonema sennae CENA114

Class: Nitrogen metabolism. Proteins placed by automatic annotation (unreviewed entries).

Sub-pathway: CO(2) and NH(3) from urea (urease route)
Step 1 of 1: urease (EC 3.5.1.5). Genes: ureA (DP114_08055, A0A856MC16), ureC (DP114_07995, A0A856MPW4), ureB (DP114_08050, A0A856MRA9)
  urea + 2 H2O + H(+) = hydrogencarbonate + 2 NH4(+) [RHEA:20557]
